A KEGG organism pathway
Organism: Mycoplasma tullyi (Prokaryotes > Bacteria > Mycoplasmatota > Mycoplasma)
The steps and any description are KEGG's general ones. This genome's genes are matched to them by orthology.

[Interactions and regulation (reference wiring, genes placed by orthology)]
* ptsP activates H3143_00135 [ptsH] by phosphorylation.
* H3143_00135 [ptsH] activates H3143_00635 [ptsG] by phosphorylation.
* H3143_00635 [ptsG] is linked to D-Glucose 6-phosphate (relation type not given).
* D-Glucose/D-Glucoside is linked to H3143_00635 [ptsG] (relation type not given).

[Genes]
* ptsP (H3143_00410): phosphoenolpyruvate--protein phosphotransferase [K08483; EC 2.7.3.9]
* H3143_00135: HPr family phosphocarrier protein [K02784]
* H3143_00635: PTS transporter subunit EIIC [K20118; EC 2.7.1.199]

The pathway described above: Phosphotransferase system (PTS) - Mycoplasma tullyi
KEGG pathway mtuy02060
Class: Environmental Information Processing > Membrane transport
